4-aminobutanoate degradation in Verticillium longisporum

Class: Amino-acid degradation. Proteins placed by automatic annotation (unreviewed entries).

Member: succinate-semialdehyde dehydrogenase (NAD(+)) (EC 1.2.1.24); succinate-semialdehyde dehydrogenase [NAD(P)(+)] (EC 1.2.1.16); succinate-semialdehyde dehydrogenase (NADP(+)) (EC 1.2.1.79). Genes: BN1708_007559 (A0A0G4MUP3), BN1708_001541 (A0A0G4MXY7)
  succinate semialdehyde + NAD(+) + H2O = succinate + NADH + 2 H(+) [RHEA:13217]
  succinate semialdehyde + NADP(+) + H2O = succinate + NADPH + 2 H(+) [RHEA:13213]
